Lipoic acid metabolism - Bacillus carboniphilus
KEGG pathway bcao00785
Organism: Bacillus carboniphilus (Prokaryotes > Bacteria > Bacilli > Bacillus)
Projected from a reference pathway through KEGG orthologs, so not all of it need apply to this organism.
Class: Metabolism > Metabolism of cofactors and vitamins

Lipoic acid biosynthesis, animals and bacteria, octanoyl-ACP => dihydrolipoyl-H => dihydrolipoyl-E2 (module M00883, complete in this genome)
1) Octanoyl-[acp] => [Glycine cleavage system H]-N6-octanoyl-L-lysine. Octanoyl-[acp] + Glycine cleavage system H <=> [Glycine cleavage system H]-N6-octanoyl-L-lysine + Acyl-carrier protein (R12428, EC 2.3.1.181). Catalysed by lipoyl(octanoyl) transferase: LC087_07260.
2) [Glycine cleavage system H]-N6-octanoyl-L-lysine => Dihydrolipoylprotein. [Glycine cleavage system H]-N6-octanoyl-L-lysine + [Fe-S] cluster scaffold protein carrying a [4Fe-4S]2+ cluster + 2 S-Adenosyl-L-methionine + 2 Reduced [2Fe-2S] ferredoxin + 8 H+ <=> Dihydrolipoylprotein + [Fe-S] cluster scaffold protein + 2 Hydrogen sulfide + 4 Fe2+ + 2 L-Methionine + 2 5'-Deoxyadenosine + 2 Oxidized [2Fe-2S] ferredoxin (R12424, EC 2.8.1.8). Catalysed by lipoyl synthase: lipA (LC087_10235).
3) Dihydrolipoylprotein => Enzyme N6-(dihydrolipoyl)lysine. Dihydrolipoylprotein + Lipoyl-carrier protein E2 <=> Glycine cleavage system H + Enzyme N6-(dihydrolipoyl)lysine (R12432, EC 2.3.1.204). Catalysed by lipoyl-[GcvH]:protein N-lipoyltransferase: LC087_12910.

Glycine cleavage system (module M00621, partly present)
1) Glycine + Lipoylprotein <=> [Protein]-S8-aminomethyldihydrolipoyllysine + CO2 (R03425, EC 1.4.4.2). Catalysed by glycine cleavage system P protein (glycine dehydrogenase) subunit 1: gcvPA (LC087_07275).
2) [Protein]-S8-aminomethyldihydrolipoyllysine + Tetrahydrofolate <=> Dihydrolipoylprotein + 5,10-Methylenetetrahydrofolate + Ammonia (R04125, EC 2.1.2.10). Catalysed by glycine cleavage system T protein (aminomethyltransferase): gcvT (LC087_07280).
3) Dihydrolipoylprotein <=> Lipoylprotein. Dihydrolipoylprotein + NAD+ <=> Lipoylprotein + NADH + H+ (R03815, EC 1.8.1.4). Catalysed by dihydrolipoyl dehydrogenase: lpdA (LC087_03630), lpdA (LC087_07045).
4) From the substrate of step 2: Glycine + Tetrahydrofolate => Ammonia + 5,10-Methylenetetrahydrofolate. Glycine + Tetrahydrofolate + NAD+ <=> 5,10-Methylenetetrahydrofolate + Ammonia + CO2 + NADH + H+ (R01221, EC 1.4.1.27). Catalysed by glycine cleavage system P protein (glycine dehydrogenase) subunit 1: gcvPA; dihydrolipoyl dehydrogenase: lpdA; glycine cleavage system T protein (aminomethyltransferase): gcvT; glycine cleavage system H protein: gcvH (LC087_10460).

Further reactions
[Lipoyl-carrier protein E2]-N6-octanoyl-L-lysine => Enzyme N6-(dihydrolipoyl)lysine. [Lipoyl-carrier protein E2]-N6-octanoyl-L-lysine + [Fe-S] cluster scaffold protein carrying a [4Fe-4S]2+ cluster + 2 S-Adenosyl-L-methionine + 2 Reduced [2Fe-2S] ferredoxin + 8 H+ <=> Enzyme N6-(dihydrolipoyl)lysine + [Fe-S] cluster scaffold protein + 2 Hydrogen sulfide + 4 Fe2+ + 2 L-Methionine + 2 5'-Deoxyadenosine + 2 Oxidized [2Fe-2S] ferredoxin (R12423, EC 2.8.1.8). Catalysed by lipoyl synthase: lipA.
Pyruvate + Thiamin diphosphate => 2-(alpha-Hydroxyethyl)thiamine diphosphate. Pyruvate + Thiamin diphosphate <=> 2-(alpha-Hydroxyethyl)thiamine diphosphate + CO2 (R00014, EC 1.2.4.1). Catalysed by pyruvate dehydrogenase E1 component subunit beta: LC087_03620.
2-(alpha-Hydroxyethyl)thiamine diphosphate + Enzyme N6-(lipoyl)lysine <=> [Dihydrolipoyllysine-residue acetyltransferase] S-acetyldihydrolipoyllysine + Thiamin diphosphate (R03270, EC 1.2.4.1). Catalysed by pyruvate dehydrogenase E1 component subunit beta: LC087_03620.
[Dihydrolipoyllysine-residue acetyltransferase] S-acetyldihydrolipoyllysine => Acetyl-CoA + Enzyme N6-(dihydrolipoyl)lysine. Acetyl-CoA + Enzyme N6-(dihydrolipoyl)lysine <=> CoA + [Dihydrolipoyllysine-residue acetyltransferase] S-acetyldihydrolipoyllysine (R02569, EC 2.3.1.12). Catalysed by pyruvate dehydrogenase E2 component (dihydrolipoyllysine-residue acetyltransferase): LC087_03625.
Enzyme N6-(dihydrolipoyl)lysine <=> Enzyme N6-(lipoyl)lysine. Enzyme N6-(dihydrolipoyl)lysine + NAD+ <=> Enzyme N6-(lipoyl)lysine + NADH + H+ (R07618, EC 1.8.1.4). Catalysed by dihydrolipoyl dehydrogenase: lpdA.
Links Enzyme N6-(dihydrolipoyl)lysine + 2-Methylpropanoyl-CoA and [Dihydrolipoyllysine-residue (2-methylpropanoyl)transferase] S-(2-methylpropanoyl)dihydrolipoyllysine. 2-Methylpropanoyl-CoA + Enzyme N6-(dihydrolipoyl)lysine <=> CoA + [Dihydrolipoyllysine-residue (2-methylpropanoyl)transferase] S-(2-methylpropanoyl)dihydrolipoyllysine (R02662, EC 2.3.1.168). Catalysed by 2-oxoisovalerate dehydrogenase E2 component (dihydrolipoyl transacylase): LC087_07030.
Links Enzyme N6-(dihydrolipoyl)lysine + (S)-2-Methylbutanoyl-CoA and [Dihydrolipoyllysine-residue (2-methylpropanoyl)transferase] S-(2-methylbutanoyl)dihydrolipoyllysine. (S)-2-Methylbutanoyl-CoA + Enzyme N6-(dihydrolipoyl)lysine <=> CoA + [Dihydrolipoyllysine-residue (2-methylpropanoyl)transferase] S-(2-methylbutanoyl)dihydrolipoyllysine (R03174, EC 2.3.1.168). Catalysed by 2-oxoisovalerate dehydrogenase E2 component (dihydrolipoyl transacylase): LC087_07030.
Links Enzyme N6-(dihydrolipoyl)lysine + 3-Methylbutanoyl-CoA and [Dihydrolipoyllysine-residue (2-methylpropanoyl)transferase] S-(3-methylbutanoyl)dihydrolipoyllysine. 3-Methylbutanoyl-CoA + Enzyme N6-(dihydrolipoyl)lysine <=> CoA + [Dihydrolipoyllysine-residue (2-methylpropanoyl)transferase] S-(3-methylbutanoyl)dihydrolipoyllysine (R04097, EC 2.3.1.168). Catalysed by 2-oxoisovalerate dehydrogenase E2 component (dihydrolipoyl transacylase): LC087_07030.
Links Thiamin diphosphate + 3-Methyl-2-oxobutanoic acid and 2-Methyl-1-hydroxypropyl-ThPP. 3-Methyl-2-oxobutanoic acid + Thiamin diphosphate <=> 2-Methyl-1-hydroxypropyl-ThPP + CO2 (R07599, EC 1.2.4.4). Catalysed by 2-oxoisovalerate dehydrogenase E1 component subunit alpha: LC087_07040; 2-oxoisovalerate dehydrogenase E1 component subunit beta: LC087_07035.
Links 2-Methyl-1-hydroxypropyl-ThPP + Enzyme N6-(lipoyl)lysine and Thiamin diphosphate + [Dihydrolipoyllysine-residue (2-methylpropanoyl)transferase] S-(2-methylpropanoyl)dihydrolipoyllysine. 2-Methyl-1-hydroxypropyl-ThPP + Enzyme N6-(lipoyl)lysine <=> [Dihydrolipoyllysine-residue (2-methylpropanoyl)transferase] S-(2-methylpropanoyl)dihydrolipoyllysine + Thiamin diphosphate (R07600, EC 1.2.4.4). Catalysed by 2-oxoisovalerate dehydrogenase E1 component subunit alpha: LC087_07040; 2-oxoisovalerate dehydrogenase E1 component subunit beta: LC087_07035.
Links Thiamin diphosphate + 4-Methyl-2-oxopentanoate and 3-Methyl-1-hydroxybutyl-ThPP. 4-Methyl-2-oxopentanoate + Thiamin diphosphate <=> 3-Methyl-1-hydroxybutyl-ThPP + CO2 (R07601, EC 1.2.4.4). Catalysed by 2-oxoisovalerate dehydrogenase E1 component subunit alpha: LC087_07040; 2-oxoisovalerate dehydrogenase E1 component subunit beta: LC087_07035.
Links 3-Methyl-1-hydroxybutyl-ThPP + Enzyme N6-(lipoyl)lysine and Thiamin diphosphate + [Dihydrolipoyllysine-residue (2-methylpropanoyl)transferase] S-(3-methylbutanoyl)dihydrolipoyllysine. 3-Methyl-1-hydroxybutyl-ThPP + Enzyme N6-(lipoyl)lysine <=> [Dihydrolipoyllysine-residue (2-methylpropanoyl)transferase] S-(3-methylbutanoyl)dihydrolipoyllysine + Thiamin diphosphate (R07602, EC 1.2.4.4). Catalysed by 2-oxoisovalerate dehydrogenase E1 component subunit alpha: LC087_07040; 2-oxoisovalerate dehydrogenase E1 component subunit beta: LC087_07035.
Links Thiamin diphosphate + (S)-3-Methyl-2-oxopentanoic acid and 2-Methyl-1-hydroxybutyl-ThPP. (S)-3-Methyl-2-oxopentanoic acid + Thiamin diphosphate <=> 2-Methyl-1-hydroxybutyl-ThPP + CO2 (R07603, EC 1.2.4.4). Catalysed by 2-oxoisovalerate dehydrogenase E1 component subunit alpha: LC087_07040; 2-oxoisovalerate dehydrogenase E1 component subunit beta: LC087_07035.
Links 2-Methyl-1-hydroxybutyl-ThPP + Enzyme N6-(lipoyl)lysine and Thiamin diphosphate + [Dihydrolipoyllysine-residue (2-methylpropanoyl)transferase] S-(2-methylbutanoyl)dihydrolipoyllysine. 2-Methyl-1-hydroxybutyl-ThPP + Enzyme N6-(lipoyl)lysine <=> [Dihydrolipoyllysine-residue (2-methylpropanoyl)transferase] S-(2-methylbutanoyl)dihydrolipoyllysine + Thiamin diphosphate (R07604, EC 1.2.4.4). Catalysed by 2-oxoisovalerate dehydrogenase E1 component subunit alpha: LC087_07040; 2-oxoisovalerate dehydrogenase E1 component subunit beta: LC087_07035.
[Dihydrolipoyllysine-residue succinyltransferase] S-glutaryldihydrolipoyllysine => Enzyme N6-(dihydrolipoyl)lysine + Glutaryl-CoA. Glutaryl-CoA + Enzyme N6-(dihydrolipoyl)lysine <=> CoA + [Dihydrolipoyllysine-residue succinyltransferase] S-glutaryldihydrolipoyllysine (R02571, EC 2.3.1.61). Catalysed by 2-oxoglutarate dehydrogenase E2 component (dihydrolipoamide succinyltransferase): odhB (LC087_03965).
[Dihydrolipoyllysine-residue succinyltransferase] S-succinyldihydrolipoyllysine => Succinyl-CoA + Enzyme N6-(dihydrolipoyl)lysine. Succinyl-CoA + Enzyme N6-(dihydrolipoyl)lysine <=> CoA + [Dihydrolipoyllysine-residue succinyltransferase] S-succinyldihydrolipoyllysine (R02570, EC 2.3.1.61). Catalysed by 2-oxoglutarate dehydrogenase E2 component (dihydrolipoamide succinyltransferase): odhB.
(R)-Lipoate => Lipoyl-AMP. ATP + (R)-Lipoate <=> Diphosphate + Lipoyl-AMP (R07770, EC 6.3.1.20). Catalysed by lipoate---protein ligase: LC087_01070.
Octanoic acid => [Lipoyl-carrier protein E2]-N6-octanoyl-L-lysine. ATP + Octanoic acid + Lipoyl-carrier protein E2 <=> [Lipoyl-carrier protein E2]-N6-octanoyl-L-lysine + AMP + Diphosphate (R12429, EC 6.3.1.20). Catalysed by lipoate---protein ligase: LC087_01070.
(R)-Lipoate => Lipoylprotein. ATP + (R)-Lipoate + Glycine cleavage system H <=> Lipoylprotein + AMP + Diphosphate (R12433, EC 6.3.1.20). Catalysed by lipoate---protein ligase: LC087_01070.
Dihydrolipoate => Dihydrolipoyl-AMP. ATP + Dihydrolipoate <=> Dihydrolipoyl-AMP + Diphosphate (R12434). Catalysed by lipoate---protein ligase: LC087_01070.
(R)-Lipoate => Enzyme N6-(lipoyl)lysine. ATP + (R)-Lipoate + Lipoyl-carrier protein E2 <=> Enzyme N6-(lipoyl)lysine + AMP + Diphosphate (R12449, EC 6.3.1.20). Catalysed by lipoate---protein ligase: LC087_01070.

Modules complete in this genome
Lipoic acid biosynthesis, animals and bacteria, octanoyl-ACP => dihydrolipoyl-H => dihydrolipoyl-E2 (M00883)
